One subsystem of EMBL GEMs Hymenobacter terrenus MIMtkLc17, a genome-scale metabolic model of Hymenobacter terrenus MIMtkLc17: 104 reactions and 91 genes.
The model file names no subsystems; reactions are grouped by the subsystem or pathway that their identifiers have in BiGG, VMH, KEGG or MetaCyc, so a group may be only a fragment of its pathway.

reaction | equation | compartment | EC | gene rule | PMID
4-amino-4-deoxychorismate synthase | Chorismate + L-Glutamine → 4-amino-4-deoxychorismate + L-Glutamate | cytosol | 2.6.1.85 | (WP_046242997.1 and WP_046244878.1) or (WP_046242997.1 and WP_046245710.1) | -
4-aminobenzoate synthase | 4-amino-4-deoxychorismate → 4-Aminobenzoate + H+ + Pyruvate | cytosol | 4.1.3.38 | WP_046242613.1 or WP_046243266.1 | -
Dihydropteroate synthase | 4-Aminobenzoate + 6-hydroxymethyl-dihydropterin pyrophosphate → Dihydropteroate + Diphosphate | cytosol | 2.5.1.15 | WP_046246041.1 | -
Dihydrofolate synthase | ATP + Dihydropteroate + L-Glutamate → ADP + 7,8-Dihydrofolate + H+ + Phosphate | cytosol | 6.3.2.17 | WP_046242525.1 or WP_046246041.1 | -
Dihydrofolate reductase | 7,8-Dihydrofolate + H+ + NADPH ⇌ NADP+ + 5,6,7,8-Tetrahydrofolate | cytosol | 1.5.1.3 | WP_046244747.1 | -
1-deoxy-D-xylulose 5-phosphate synthase | Glyceraldehyde 3-phosphate + H+ + Pyruvate → CO2 + 1-deoxy-D-xylulose 5-phosphate | cytosol | 2.2.1.7 | WP_046246920.1 | -
1-deoxy-D-xylulose reductoisomerase | 1-deoxy-D-xylulose 5-phosphate + H+ + NADPH → 2-C-methyl-D-erythritol 4-phosphate + NADP+ | cytosol | 1.1.1.267 | WP_046244545.1 | -
2-C-methyl-D-erythritol 4-phosphate cytidylyltransferase | 2-C-methyl-D-erythritol 4-phosphate + CTP + H+ → 4-(cytidine 5'-diphospho)-2-C-methyl-D-erythritol + Diphosphate | cytosol | 2.7.7.60 | WP_046246367.1 | -
4-(cytidine 5'-diphospho)-2-C-methyl-D-erythritol kinase | 4-(cytidine 5'-diphospho)-2-C-methyl-D-erythritol + ATP → 2-phospho-4-(cytidine 5'-diphospho)-2-C-methyl-D-erythritol + ADP + H+ | cytosol | 2.7.1.148 | WP_046245801.1 | -
2-C-methyl-D-erythritol 2,4-cyclodiphosphate synthase | 2-phospho-4-(cytidine 5'-diphospho)-2-C-methyl-D-erythritol → 2-C-methyl-D-erythritol 2,4-cyclodiphosphate + CMP | cytosol | 4.6.1.12 | WP_046243963.1 | -
2C-methyl-D-erythritol 2,4 cyclodiphosphate dehydratase | 2-C-methyl-D-erythritol 2,4-cyclodiphosphate + NADH → 1-hydroxy-2-methyl-2-(E)-butenyl 4-diphosphate + H2O + NAD+ | cytosol | - | WP_046243278.1 | -
1-hydroxy-2-methyl-2-(E)-butenyl 4-diphosphate reductase (dmpp) | H+ + 1-hydroxy-2-methyl-2-(E)-butenyl 4-diphosphate + NADH → Dimethylallyl diphosphate + H2O + NAD+ | cytosol | 1.17.1.2 | WP_046246083.1 or WP_046246970.1 or WP_082116044.1 | -
Dimethylallyltranstransferase | Dimethylallyl diphosphate + Isopentenyl diphosphate → Geranyl diphosphate + Diphosphate | cytosol | 2.5.1.1 | WP_046244384.1 or WP_046247293.1 | -
Geranyltranstransferase | Geranyl diphosphate + Isopentenyl diphosphate → Farnesyl diphosphate + Diphosphate | cytosol | 2.5.1.10 | WP_046244384.1 or WP_046247293.1 | -
Heme O synthase | Farnesyl diphosphate + H2O + Protoheme → Heme O + Diphosphate | cytosol | 2.5.1.- | WP_046245190.1 | -
Octaprenyl pyrophosphate synthase | Farnesyl diphosphate + 5 Isopentenyl diphosphate → All-trans-Octaprenyl diphosphate + 5 Diphosphate | cytosol | 2.5.1.90 | WP_046247293.1 | -
1,4-dihydroxy-2-naphthoate octaprenyltransferase | 1,4-Dihydroxy-2-naphthoate + All-trans-Octaprenyl diphosphate → 2-Demethylmenaquinone 8 + CO2 + H+ + Diphosphate | cytosol | - | WP_046246211.1 | -
1,4-dihydroxy-2-naphthoate octaprenyltransferase | 1,4-Dihydroxy-2-naphthoate + H+ + All-trans-Octaprenyl diphosphate → 2-Demethylmenaquinol 8 + CO2 + Diphosphate | cytosol | 2.5.1.74 | WP_046246211.1 | -
S-adenosylmethione:2-demthylmenaquinole methyltransferase (menaquinone 8) | 2-Demethylmenaquinol 8 + S-Adenosyl-L-methionine → S-Adenosyl-L-homocysteine + H+ + Menaquinol 8 | cytosol | 2.1.1.163 | WP_046242714.1 | -
Hydroxybenzoate octaprenyltransferase | 4-Hydroxybenzoate + All-trans-Octaprenyl diphosphate → 3-Octaprenyl-4-hydroxybenzoate + Diphosphate | cytosol | 2.5.1.39 | - | -
Octaprenyl-hydroxybenzoate decarboxylase | 3-Octaprenyl-4-hydroxybenzoate + H+ → 2-Octaprenylphenol + CO2 | cytosol | 4.1.1.98 | WP_046245393.1 | -
2-Octaprenylphenol hydroxylase | 2-Octaprenylphenol + 0.5 O2 → 2-Octaprenyl-6-hydroxyphenol | cytosol | - | WP_046244707.1 | -
Undecaprenyl diphosphate synthase | Farnesyl diphosphate + 8 Isopentenyl diphosphate → 8 Diphosphate + Undecaprenyl diphosphate | cytosol | 2.5.1, 2.5.1.31, 2.5.1. | WP_046244873.1 | -
1-hydroxy-2-methyl-2-(E)-butenyl 4-diphosphate reductase (ipdp) | H+ + 1-hydroxy-2-methyl-2-(E)-butenyl 4-diphosphate + NADH → H2O + Isopentenyl diphosphate + NAD+ | cytosol | 1.17.1.2 | WP_046246083.1 or WP_046246970.1 or WP_082116044.1 | -
Pyridoxine 5'-phosphate synthase | 1-deoxy-D-xylulose 5-phosphate + NAD+ + O-Phospho-4-hydroxy-L-threonine → CO2 + H+ + 2 H2O + NADH + Pyridoxine 5'-phosphate + Phosphate | cytosol | - | WP_046242676.1 or (WP_046242676.1 and WP_046244881.1) | -
Pyridoxine 5'-phosphate oxidase | O2 + Pyridoxine 5'-phosphate → Hydrogen peroxide + Pyridoxal 5'-phosphate | cytosol | 1.4.3.5 | WP_046242538.1 or WP_046243971.1 | -
D-alanine transaminase | D-Alanine + Pyridoxal 5'-phosphate → Pyridoxamine 5'-phosphate + Pyruvate | cytosol | - | WP_046245897.1 | -
Hypothetical enyme | H2O + Pyridoxamine 5'-phosphate → Phosphate + Pyridoxamine | cytosol | 3.1.3.74 | - | -
Pyridoxamine 5'-phosphate oxidase | H2O + O2 + Pyridoxamine 5'-phosphate → Hydrogen peroxide + Ammonium + Pyridoxal 5'-phosphate | cytosol | 1.4.3.5 | WP_046242538.1 or WP_046243971.1 | -
Alanine transaminase | L-Alanine + Pyridoxal 5'-phosphate → Pyridoxamine 5'-phosphate + Pyruvate | cytosol | - | WP_046245897.1 | -
Glutamyl-tRNA synthetase | ATP + L-Glutamate + TRNA (Glu) → AMP + L-Glutamyl-tRNA(Glu) + Diphosphate | cytosol | 6.1.1.24 | WP_046244190.1 or WP_046244328.1 | -
Glutamyl-tRNA reductase | L-Glutamyl-tRNA(Glu) + H+ + NADPH → L-Glutamate 1-semialdehyde + NADP+ + TRNA (Glu) | cytosol | 1.2.1.70 | WP_046247325.1 | -
Glutamate-1-semialdehyde aminotransferase | L-Glutamate 1-semialdehyde ⇌ 5-Amino-4-oxopentanoate | cytosol | 5.4.3.8 | WP_046242807.1 or WP_046245081.1 | -
Porphobilinogen synthase | 2 5-Amino-4-oxopentanoate → H+ + 2 H2O + Porphobilinogen | cytosol | 4.2.1.24 | WP_046245297.1 | -
Hydroxymethylbilane synthase | H2O + 4 Porphobilinogen → Hydroxymethylbilane + 4 Ammonium | cytosol | 4.3.1.8 | WP_046247156.1 | -
Uroporphyrinogen-III synthase | Hydroxymethylbilane → H2O + Uroporphyrinogen III | cytosol | 4.2.1.75 | WP_046245120.1 | -
Uroporphyrinogen methyltransferase | 2 S-Adenosyl-L-methionine + Uroporphyrinogen III → 2 S-Adenosyl-L-homocysteine + Dihydrosirohydrochlorin + H+ | cytosol | 2.1.1.107 | WP_046245120.1 | -
Sirohydrochlorin dehydrogenase (NAD) | Dihydrosirohydrochlorin + NAD+ → H+ + NADH + Sirohydrochlorin | cytosol | 1.3.1.76 | WP_046245120.1 or WP_082116035.1 | -
Sirohydrochlorin ferrochelatase | Fe2+ + Sirohydrochlorin → 3 H+ + Siroheme | cytosol | 4.99.1.4 | WP_046245120.1 or WP_082116035.1 | -
Uroporphyrinogen decarboxylase (uroporphyrinogen III) | 4 H+ + Uroporphyrinogen III → 4 CO2 + Coproporphyrinogen III | cytosol | 4.1.1.37 | WP_046242927.1 | -
Coproporphyrinogen oxidase (O2 required) | Coproporphyrinogen III + 2 H+ + O2 → 2 CO2 + 2 H2O + Protoporphyrinogen IX | cytosol | 1.3.3.3 | WP_046243060.1 or WP_046243922.1 | -
Protoporphyrinogen oxidase (aerobic) | 1.5 O2 + Protoporphyrinogen IX → 3 H2O + Protoporphyrin | cytosol | 1.3.3.4 | WP_046243625.1 | -
Ferrochelatase | Fe2+ + Protoporphyrin → 2 H+ + Protoheme | cytosol | 4.99.1.1 | WP_046244860.1 | -
O-Phospho-4-hydroxy-L-threonine:2-oxoglutarate aminotransferase | L-Glutamate + 2-Oxo-3-hydroxy-4-phosphobutanoate ⇌ 2-Oxoglutarate + O-Phospho-4-hydroxy-L-threonine | cytosol | 2.6.1.52 | - | -
4-Hydroxy-L-threonine synthase | H2O + O-Phospho-4-hydroxy-L-threonine → 4-Hydroxy-L-threonine + Phosphate | cytosol | 4.2.3.1 | WP_046243938.1 | -
Aspartate 1-decarboxylase | L-Aspartate + H+ → Beta-Alanine + CO2 | cytosol | 4.1.1.15 | WP_046243757.1 | -
Pantothenate synthase | Beta-Alanine + ATP + (R)-Pantoate → AMP + H+ + (R)-Pantothenate + Diphosphate | cytosol | 6.3.2.1 | WP_046244319.1 | -
Pantothenate kinase | ATP + (R)-Pantothenate → D-4'-Phosphopantothenate + ADP + H+ | cytosol | 2.7.1.33 | WP_046244376.1 or WP_046247150.1 | -
Phosphopantothenate-cysteine ligase | D-4'-Phosphopantothenate + CTP + L-Cysteine → N-((R)-4-Phosphopantothenoyl)-L-cysteine + CMP + H+ + Diphosphate | cytosol | 6.3.2.5 | WP_046243225.1 or WP_072052941.1 | -
Phosphopantothenoylcysteine decarboxylase | N-((R)-4-Phosphopantothenoyl)-L-cysteine + H+ → CO2 + Pantetheine 4'-phosphate | cytosol | 4.1.1.36 | WP_046243225.1 or WP_072052941.1 | -
Pantetheine-phosphate adenylyltransferase | ATP + H+ + Pantetheine 4'-phosphate → Dephospho-CoA + Diphosphate | cytosol | 2.7.7.3 | WP_046242957.1 | -
Dephospho-CoA kinase | ATP + Dephospho-CoA → ADP + CoA + H+ | cytosol | 2.7.1.24 | WP_046244303.1 | -
Biotin synthase | Dethiobiotin + 2 Sulfur ⇌ Biotin + Hydrogen sulfide | cytosol | 2.8.1.6 | - | -
3,4-Dihydroxy-2-butanone-4-phosphate synthase | D-Ribulose 5-phosphate → 3,4-dihydroxy-2-butanone 4-phosphate + Formate + H+ | cytosol | 4.1.99.12 | WP_046242461.1 | -
Riboflavin synthase | 4-(1-D-Ribitylamino)-5-aminouracil + 3,4-dihydroxy-2-butanone 4-phosphate → 6,7-Dimethyl-8-(1-D-ribityl)lumazine + 2 H2O + Phosphate | cytosol | 2.5.1.78 | WP_046244378.1 or (WP_046242599.1 and WP_046244378.1) | -
Riboflavin synthase | 2 6,7-Dimethyl-8-(1-D-ribityl)lumazine → 4-(1-D-Ribitylamino)-5-aminouracil + Riboflavin | cytosol | 2.5.1.9 | WP_046244378.1 or (WP_046242599.1 and WP_046244378.1) | -
Riboflavin kinase | ATP + Riboflavin → ADP + FMN + H+ | cytosol | 2.7.1.26 | WP_046245162.1 | -
FMN adenylyltransferase | ATP + FMN + H+ → FAD + Diphosphate | cytosol | 2.7.7.2 | WP_046245162.1 | -
FMN reductase | FMN + H+ + NADH → Reduced FMN + NAD+ | cytosol | 1.5.1.42 | WP_046244236.1 or WP_046246774.1 | -
FMN reductase | FMN + H+ + NADPH → Reduced FMN + NADP+ | cytosol | 1.5.1.39 | WP_046246774.1 | -
Erythrose 4-phosphate dehydrogenase | D-Erythrose 4-phosphate + H2O + NAD+ ⇌ 4-Phospho-D-erythronate + 2 H+ + NADH | cytosol | 1.2.1.72 | WP_046246977.1 | -
Erythronate 4-phosphate (4per) dehydrogenase | 4-Phospho-D-erythronate + NAD+ ⇌ H+ + NADH + 2-Oxo-3-hydroxy-4-phosphobutanoate | cytosol | 1.1.1.290 | WP_082115802.1 | -
GDP diphosphokinase | ATP + GDP → AMP + H+ + Guanosine 3',5'-bis(diphosphate) | cytosol | 2.7.6.5 | WP_046247315.1 | -
Guanosine-3',5'-bis(diphosphate) 3'-diphosphatase | H2O + Guanosine 3',5'-bis(diphosphate) → GDP + Diphosphate | cytosol | 3.1.7.2 | WP_046244864.1 | -
Glutathione hydralase (periplasmic) | Reduced glutathione + H2O → Cys-Gly + L-Glutamate | periplasm | 3.4.19, 3.4.19.13 | WP_052732811.1 | -
GTP cyclohydrolase I | GTP + H2O → 2-Amino-4-hydroxy-6-(erythro-1,2,3-trihydroxypropyl)dihydropteridine triphosphate + Formate + H+ | cytosol | 3.5.4.16 | WP_046244585.1 | -
Dihydroneopterin triphosphate pyrophosphatase | 2-Amino-4-hydroxy-6-(erythro-1,2,3-trihydroxypropyl)dihydropteridine triphosphate + H2O → Dihydroneopterin monophosphate + H+ + Diphosphate | cytosol | 3.6.1.67 | WP_046245220.1 or WP_082116282.1 | -
Dihydroneopterin monophosphate dephosphorylase | Dihydroneopterin monophosphate + H2O → Dihydroneopterin + Phosphate | cytosol | 3.6.1.- | WP_082116282.1 | -
Dihydroneopterin aldolase reversible | Dihydroneopterin ⇌ 6-hydroxymethyl dihydropterin + Glycolaldehyde | cytosol | 4.1.2.25 | WP_046242819.1 | -
6-hydroxymethyl-dihydropterin pyrophosphokinase | 6-hydroxymethyl dihydropterin + ATP → 6-hydroxymethyl-dihydropterin pyrophosphate + AMP + H+ | cytosol | 2.7.6.3 | WP_046247295.1 | -
GTP cyclohydrolase II (25drapp) | GTP + 3 H2O → 2,5-Diamino-6-(ribosylamino)-4-(3H)-pyrimidinone 5'-phosphate + Formate + 2 H+ + Diphosphate | cytosol | 3.5.4.25 | WP_046242461.1 | -
Diaminohydroxyphosphoribosylaminopryrimidine deaminase (25drapp) | 2,5-Diamino-6-(ribosylamino)-4-(3H)-pyrimidinone 5'-phosphate + H+ + H2O → 5-Amino-6-(5'-phosphoribosylamino)uracil + Ammonium | cytosol | 3.5.4.26 | WP_046243624.1 | -
5-amino-6-(5-phosphoribosylamino)uracil reductase | 5-Amino-6-(5'-phosphoribosylamino)uracil + H+ + NADPH → 5-Amino-6-(5'-phosphoribitylamino)uracil + NADP+ | cytosol | 1.1.1.193 | WP_046243624.1 | -
Pyrimidine phosphatase | 5-Amino-6-(5'-phosphoribitylamino)uracil + H2O → 4-(1-D-Ribitylamino)-5-aminouracil + Phosphate | cytosol | 3.1.3.- | - | -
GTP diphosphokinase | ATP + GTP → AMP + Guanosine 3'-diphosphate 5'-triphosphate + H+ | cytosol | 2.7.6.5 | WP_046247315.1 | -
Guanosine 3'-diphosphate 5'-triphosphate 3'-diphosphatase | Guanosine 3'-diphosphate 5'-triphosphate + H2O → GTP + Diphosphate | cytosol | 3.1.7.2 | WP_046244864.1 | -
Isochorismate synthase | Chorismate ⇌ Isochorismate | cytosol | 5.4.4.2 | WP_052732905.1 | -
Lipoyl(octanoyl) transferase | H+ + Octanoyl-ACP (n-C8:0ACP) → Acyl carrier protein + Octanoate (protein bound) | cytosol | - | WP_046243998.1 | -
Lipoate synthase | [4Fe-4S] iron-sulfur cluster + 2 S-Adenosyl-L-methionine + H+ + NAD+ + Octanoate (protein bound) → [2Fe-2S] iron-sulfur cluster + 2 5'-Deoxyadenosine + 2 Fe2+ + Lipoate (protein bound) + 2 L-Methionine + NADH | cytosol | - | WP_046246892.1 | -
Biotin synthase | [2Fe-2S] iron-sulfur cluster + S-Adenosyl-L-methionine + Dethiobiotin → [2Fe-1S] desulfurated iron-sulfur cluster + Biotin + 5'-Deoxyadenosine + H+ + L-Methionine | cytosol | - | - | -
ISC [2Fe-2S] regeneration | [2Fe-1S] desulfurated iron-sulfur cluster + IscS with bound sulfur + IscU scaffold protein → 4 H+ + IscS sulfur acceptor protein + IscU with bound [2Fe-2S] cluster | cytosol | - | WP_046244755.1 and WP_046244756.1 | -
ISC Cysteine desulfuration | L-Cysteine + IscS sulfur acceptor protein → L-Alanine + IscS with bound sulfur | cytosol | - | WP_046244755.1 or WP_046244862.1 | -
ISC [2Fe-2S] Synthesis II | FADH2 + 2 Fe2+ + 2 IscS with bound sulfur + IscU with bound [2Fe-2S] cluster → FAD + 6 H+ + 2 IscS sulfur acceptor protein + IscU with two bound [2Fe-2S] clusters | cytosol | - | - | -
ISC [4Fe-4S] Reduction | FADH2 + 2 H+ + IscU with two bound [2Fe-2S] clusters → FAD + IscU with bound [4Fe-4S] cluster | cytosol | - | WP_046244756.1 | -
ISC [4Fe-4S] Transfer | 4 H+ + IscU with bound [4Fe-4S] cluster → [4Fe-4S] iron-sulfur cluster + IscU scaffold protein | cytosol | - | WP_046244756.1 and WP_046244758.1 | -
5'-deoxyadenosine nuclosidase | 5'-Deoxyadenosine + H2O → 5'-deoxyribose + Adenine | cytosol | - | - | -
3-methyl-2-oxobutanoate hydroxymethyltransferase | 3-Methyl-2-oxobutanoate + H2O + 5,10-Methylenetetrahydrofolate → 2-Dehydropantoate + 5,6,7,8-Tetrahydrofolate | cytosol | 2.1.2.11 | WP_046244651.1 | -
2-dehydropantoate 2-reductase | 2-Dehydropantoate + H+ + NADPH → NADP+ + (R)-Pantoate | cytosol | 1.1.1.169 | - | -
NAD diphosphatase | H2O + NAD+ → AMP + 2 H+ + NMN | cytosol | 3.6.1.9 | WP_046242622.1 | -
Nicotinamide-nucleotide adenylyltransferase | ATP + H+ + NMN → NAD+ + Diphosphate | cytosol | 2.7.7.18 | WP_046242648.1 or WP_046245271.1 | -
NAD kinase | ATP + NAD+ → ADP + H+ + NADP+ | cytosol | 2.7.1.23 | WP_046244876.1 | -
NAD synthase (nh3) | ATP + Deamino-NAD+ + Ammonium → AMP + H+ + NAD+ + Diphosphate | cytosol | 6.3.1.5 | WP_046245790.1 | -
Nmn hydrolysis | H2O + NMN → Phosphate + N Ribosylnicotinamide C11H15N2O5 | extracellular space | 3.1.3.5 | WP_046244584.1 | -
Nicotinamidase | H2O + Nicotinamide → Nicotinate + Ammonium | cytosol | 3.5.1.19 | WP_046243639.1 or WP_046245747.1 | -
Nicotinic acid mononucleotide pyrophosphorylase | ATP + H2O + Nicotinate + 5-Phospho-alpha-D-ribose 1-diphosphate → ADP + Nicotinate D-ribonucleotide + Phosphate + Diphosphate | cytosol | 6.3.4.21 | WP_046243700.1 | -
Pyridoxal kinase | ATP + Pyridoxal → ADP + H+ + Pyridoxal 5'-phosphate | cytosol | 2.7.1.35 | - | -
Ribosylnicotinamide kinase | ATP + N Ribosylnicotinamide C11H15N2O5 → ADP + H+ + NMN | cytosol | 2.7.1.22 | WP_046242648.1 or WP_052732626.1 | -
O-succinylbenzoate-CoA synthase | 2-Succinyl-6-hydroxy-2,4-cyclohexadiene-1-carboxylate → H2O + O-Succinylbenzoate | cytosol | 4.2.1.113 | - | -
O-succinylbenzoate-CoA ligase | ATP + CoA + O-Succinylbenzoate → AMP + Diphosphate + O-Succinylbenzoyl-CoA | cytosol | 6.2.1.26 | WP_052732904.1 | -
1,4-dihydroxy-2-napthoyl-CoA synthase | H+ + O-Succinylbenzoyl-CoA → 1,4-dihydroxy-2-napthoyl-CoA + H2O | cytosol | - | WP_046246256.1 | -
1,4-dihydroxy-2-napthoyl-CoA thioesterase | 1,4-dihydroxy-2-napthoyl-CoA + H2O → CoA + 1,4-Dihydroxy-2-naphthoate + H+ | cytosol | - | - | -
Naphthoate synthase | O-Succinylbenzoyl-CoA → CoA + 1,4-Dihydroxy-2-naphthoate | cytosol | 4.1.3.36 | WP_046246256.1 | -
Thiamine kinase | ATP + Thiamin → ADP + H+ + Thiamin monophosphate | cytosol | 2.7.1.89 | - | -
Thiamine-phosphate kinase | ATP + Thiamin monophosphate → ADP + Thiamine diphosphate | cytosol | 2.7.4.16 | WP_046244803.1 | -

Genes: WP_046243938.1, WP_046242613.1, WP_046243266.1, WP_046242997.1, WP_046244878.1, WP_046245710.1, WP_046245897.1, WP_046242714.1, WP_046243624.1, WP_046243757.1, WP_046245801.1, WP_046243060.1, WP_046243922.1, WP_046242461.1, WP_046244747.1, WP_046242525.1, WP_046246041.1, WP_046246211.1, WP_046246256.1, WP_046242819.1, WP_046244384.1, WP_046247293.1, WP_046246083.1, WP_046246970.1, WP_082116044.1, WP_082116282.1, WP_046245220.1, WP_046244303.1, WP_046244545.1, WP_046246920.1, WP_046246977.1, WP_046244860.1, WP_046245162.1, WP_046244236.1, WP_046246774.1, WP_046242807.1, WP_046245081.1, WP_046247315.1, WP_046244864.1, WP_046247325.1, WP_046244190.1, WP_046244328.1, WP_052732811.1, WP_046244585.1, WP_046245190.1, WP_046247156.1, WP_046247295.1, WP_046244755.1, WP_046244756.1, WP_046244758.1, WP_052732905.1, WP_046244862.1, WP_046243998.1, WP_046246892.1, WP_046243278.1, WP_046243963.1, WP_046246367.1, WP_046244651.1, WP_046242622.1, WP_046244876.1, WP_046245790.1, WP_046243700.1, WP_046242648.1, WP_046245271.1, WP_046244584.1, WP_046243639.1, WP_046245747.1, WP_046245393.1, WP_046244707.1, WP_046244319.1, WP_046242538.1, WP_046243971.1, WP_046242676.1, WP_046244881.1, WP_082115802.1, WP_046244376.1, WP_046247150.1, WP_046245297.1, WP_046243225.1, WP_072052941.1, WP_046243625.1, WP_046242957.1, WP_046244378.1, WP_046242599.1, WP_052732626.1, WP_046245120.1, WP_082116035.1, WP_052732904.1, WP_046244803.1, WP_046244873.1, WP_046242927.1

Subsystem: Cofactor and Prosthetic Group Biosynthesis